Pyrimidine salvage in Venatoribacter cucullus ASxL5

Genome GCF_016132445.1 (Gammaproteobacteria); 6 of 11 orthologous groups present.

- SsnA, Cytosine deaminase (COG0402; EC 3.5.4.1): GJQ55_RS09170 (WP_228344666.1, 436 aa)
- Upp, Uracil phosphoribosyltransferase (COG0035; EC 2.4.2.9): GJQ55_RS10075 (WP_228344835.1, 208 aa)
- PyrR, Uracil phosphoribosyltransferase (COG2065; EC 2.4.2.9): GJQ55_RS12290 (WP_228345254.1, 164 aa)
- DeoA, Thymidine phosphorylase (COG0213; EC 2.4.2.4): GJQ55_RS03365 (WP_228346105.1, 505 aa)
- NrdB, Ribonucleotide reductase beta subunit (COG0208; EC 1.17.4.1): GJQ55_RS09470 (WP_228344720.1, 376 aa)
- NrdA, Ribonucleotide reductase alpha subunit (COG0209; EC 1.17.4.1): GJQ55_RS09465 (WP_228344719.1, 758 aa)
Not found in this genome: Cdd (COG0295), Udk (COG0572), Tdk (COG1435), Udp (COG2820), URH1 (COG1957)
